Organism: Algoriphagus locisalis. Proteins placed by automatic annotation (unreviewed entries).

Sub-pathway: lipid IV(A) from (3R)-3-hydroxytetradecanoyl-[acyl-carrier-protein] and UDP-N-acetyl-alpha-D-glucosamine
Step 2 of 6: UDP-3-O-acyl-N-acetylglucosamine deacetylase (EC 3.5.1.108); 3-hydroxyacyl-[acyl-carrier-protein] dehydratase (EC 4.2.1.59). Genes: lpxC (SAMN04489724_4583, A0A1I7DYA2)
  a UDP-3-O-[(3R)-3-hydroxyacyl]-N-acetyl-alpha-D-glucosamine + H2O = a UDP-3-O-[(3R)-3-hydroxyacyl]-alpha-D-glucosamine + acetate [RHEA:67816]
  a (3R)-hydroxyacyl-[ACP] = a (2E)-enoyl-[ACP] + H2O [RHEA:13097]
Step 6 of 6: tetraacyldisaccharide 4'-kinase (EC 2.7.1.130). Genes: lpxK (SAMN04489724_2844, A0A1I7BYB5)
  a lipid A disaccharide + ATP = a lipid IVA + ADP + H(+) [RHEA:67840]

Pathway: lipid IV(A) biosynthesis (glycolipid biosynthesis) in Algoriphagus locisalis.
